Siroheme biosynthesis in Maribacter cobaltidurans

Class: Porphyrin-containing compound metabolism. Proteins placed by automatic annotation (unreviewed entries).

Sub-pathway: sirohydrochlorin from precorrin-2
Step 1 of 1: precorrin-2 dehydrogenase (EC 1.3.1.76). Genes: CJ263_16315 (A0A223V8E6)
  precorrin-2 + NAD(+) = sirohydrochlorin + NADH + 2 H(+) [RHEA:15613]
